One subsystem of 2153354.10 (emmamglass/ProbioticsAndWomensHealth), a genome-scale metabolic model of Klebsiella huaxiensis: 7 reactions and 23 genes.
The model file names no subsystems; reactions are grouped by the subsystem or pathway that their identifiers have in BiGG, VMH, KEGG or MetaCyc, so a group may be only a fragment of its pathway.
Identifiers like klw:DA718_21040 are KEGG genes, often of other species, which seem to stand in for this genome's matching genes.

1. ATP:carbamate phosphotransferase, EC 2.7.2.2
   Carbamate + ATP ⇌ ADP + Carbamoylphosphate  (cytosol)
   Genes: klw:DA718_21040 or klw:DA718_21215 or klw:DA718_01295 or klw:DA718_24115 or klw:DA718_04860 or klw:DA718_24110 or haxi:HAALTHF_04080n or carc:NY10_818

2. ammonia:ferricytochrome-c oxidoreductase, EC 1.7.2.2
   2 H2O + NH3 + 6 Cytochrome c3+ ⇌ 7 H+ + Nitrite + 6 Cytochrome c2+  (cytosol)
   Genes: cbra:A6J81_15195 or prag:EKN56_20175

3. ammonium-hydroxide:NADP+ oxidoreductase, EC 1.7.1.4
   3 NADH + 4 H+ + Nitrite → NH4OH + H2O + 3 NAD  (cytosol)
   Genes: kpl:KPaMU14_09165 or klw:DA718_02340 or klw:DA718_02335 or klw:DA718_11640 or ecan:CWI88_09650

4. ethylnitronate:oxygen 2-oxidoreductase (nitrite-forming), EC 1.13.12.16
   Ethylnitronate + O2 + H+ + FMNH2 ⇌ H2O + FMN + Acetaldehyde + Nitrite  (cytosol)
   Genes: klw:DA718_14980 or bao:BAMF_2926 or llg:44548918_01433

5. Nitrile aminohydrolase, EC 3.5.5.1, 3.5.5.2, 3.5.5.5
   R-CN + 2 H2O ⇌ NH3 + Carboxylic acid  (cytosol)
   Genes: swi:Swit_2469 or klw:DA718_25955

6. Hydroxylamine Reductase (Nadh), EC 1.7.1.10, 1.7.99.1
   Hydroxylamine + NADH + 2 H+ → H2O + NAD + NH3  (cytosol)
   Genes: metc:MTCT_1320 or klw:DA718_18765

7. reduced ferredoxin:dinitrogen oxidoreductase (ATP-hydrolysing), EC 1.18.6.1
   N2 + 16 H2O + 16 ATP + 8 Reducedferredoxin ⇌ 16 ADP + 16 Phosphate + 2 NH3 + 6 H+ + 8 Oxidizedferredoxin + H2  (cytosol)
   Genes: dku:Desku_2205

Genes: klw:DA718_21040, klw:DA718_21215, klw:DA718_01295, klw:DA718_24115, klw:DA718_04860, klw:DA718_24110, haxi:HAALTHF_04080n, carc:NY10_818, cbra:A6J81_15195, prag:EKN56_20175, kpl:KPaMU14_09165, klw:DA718_02340, klw:DA718_02335, klw:DA718_11640, ecan:CWI88_09650, swi:Swit_2469, klw:DA718_25955, metc:MTCT_1320, klw:DA718_18765, klw:DA718_14980, bao:BAMF_2926, llg:44548918_01433, dku:Desku_2205

Subsystem: Nitrogen metabolism